Pathway: Lipoic acid metabolism - Actinomyces israelii
KEGG pathway air00785
Organism: Actinomyces israelii (Prokaryotes > Bacteria > Actinomycetota > Actinomyces)
Genes are placed on KEGG's reference pathway by orthology. The organism may not use every step.
Class: Metabolism > Metabolism of cofactors and vitamins

Pyruvate oxidation, pyruvate => acetyl-CoA (module M00307, complete in this genome):
(1) Pyruvate + Thiamin diphosphate => 2-(alpha-Hydroxyethyl)thiamine diphosphate. Pyruvate + Thiamin diphosphate <=> 2-(alpha-Hydroxyethyl)thiamine diphosphate + CO2 (R00014, EC 1.2.4.1). Catalysed by pyruvate dehydrogenase E1 component: aceE (NCTC12972_00708).
(2) 2-(alpha-Hydroxyethyl)thiamine diphosphate + Enzyme N6-(lipoyl)lysine <=> [Dihydrolipoyllysine-residue acetyltransferase] S-acetyldihydrolipoyllysine + Thiamin diphosphate (R03270, EC 1.2.4.1). Catalysed by pyruvate dehydrogenase E1 component: aceE.
(3) [Dihydrolipoyllysine-residue acetyltransferase] S-acetyldihydrolipoyllysine => Acetyl-CoA + Enzyme N6-(dihydrolipoyl)lysine. Acetyl-CoA + Enzyme N6-(dihydrolipoyl)lysine <=> CoA + [Dihydrolipoyllysine-residue acetyltransferase] S-acetyldihydrolipoyllysine (R02569, EC 2.3.1.12). Catalysed by pyruvate dehydrogenase E2 component (dihydrolipoyllysine-residue acetyltransferase): dlaT (NCTC12972_00734).
  Alternative to steps 1-3: Pyruvate => Acetyl-CoA. Pyruvate + CoA + NAD+ <=> Acetyl-CoA + CO2 + NADH + H+ (R00209, EC 1.2.1.104). Catalysed by pyruvate dehydrogenase E1 component: aceE; dihydrolipoyl dehydrogenase: pdhD (NCTC12972_00735); pyruvate dehydrogenase E2 component (dihydrolipoyllysine-residue acetyltransferase): dlaT. Alternatively: 2 Reduced ferredoxin + Acetyl-CoA + CO2 + 2 H+ <=> 2 Oxidized ferredoxin + Pyruvate + CoA (R01196, EC 1.2.7.1). Catalysed by pyruvate ferredoxin oxidoreductase alpha subunit: porA (NCTC12972_00899); pyruvate ferredoxin oxidoreductase beta subunit: porB (NCTC12972_00898); pyruvate ferredoxin oxidoreductase gamma subunit: porC (NCTC12972_00900).
(4) Enzyme N6-(dihydrolipoyl)lysine <=> Enzyme N6-(lipoyl)lysine. Enzyme N6-(dihydrolipoyl)lysine + NAD+ <=> Enzyme N6-(lipoyl)lysine + NADH + H+ (R07618, EC 1.8.1.4). Catalysed by dihydrolipoyl dehydrogenase: pdhD.

Lipoic acid biosynthesis, plants and bacteria, octanoyl-ACP => dihydrolipoyl-E2/H (module M00881, complete in this genome):
(1) Octanoyl-[acp] => [Lipoyl-carrier protein E2]-N6-octanoyl-L-lysine. Octanoyl-[acp] + Lipoyl-carrier protein E2 <=> [Lipoyl-carrier protein E2]-N6-octanoyl-L-lysine + Acyl-carrier protein (R12427, EC 2.3.1.181). Catalysed by lipoyl(octanoyl) transferase: lipB (NCTC12972_00732).
(2) [Lipoyl-carrier protein E2]-N6-octanoyl-L-lysine => Enzyme N6-(dihydrolipoyl)lysine. [Lipoyl-carrier protein E2]-N6-octanoyl-L-lysine + [Fe-S] cluster scaffold protein carrying a [4Fe-4S]2+ cluster + 2 S-Adenosyl-L-methionine + 2 Reduced [2Fe-2S] ferredoxin + 8 H+ <=> Enzyme N6-(dihydrolipoyl)lysine + [Fe-S] cluster scaffold protein + 2 Hydrogen sulfide + 4 Fe2+ + 2 L-Methionine + 2 5'-Deoxyadenosine + 2 Oxidized [2Fe-2S] ferredoxin (R12423, EC 2.8.1.8). Catalysed by lipoyl synthase: lipA (NCTC12972_00731).
(3) From the substrate of step 1: Octanoyl-[acp] => [Glycine cleavage system H]-N6-octanoyl-L-lysine. Octanoyl-[acp] + Glycine cleavage system H <=> [Glycine cleavage system H]-N6-octanoyl-L-lysine + Acyl-carrier protein (R12428, EC 2.3.1.181). Catalysed by lipoyl(octanoyl) transferase: lipB.
(4) [Glycine cleavage system H]-N6-octanoyl-L-lysine => Dihydrolipoylprotein. [Glycine cleavage system H]-N6-octanoyl-L-lysine + [Fe-S] cluster scaffold protein carrying a [4Fe-4S]2+ cluster + 2 S-Adenosyl-L-methionine + 2 Reduced [2Fe-2S] ferredoxin + 8 H+ <=> Dihydrolipoylprotein + [Fe-S] cluster scaffold protein + 2 Hydrogen sulfide + 4 Fe2+ + 2 L-Methionine + 2 5'-Deoxyadenosine + 2 Oxidized [2Fe-2S] ferredoxin (R12424, EC 2.8.1.8). Catalysed by lipoyl synthase: lipA.

Further reactions:
  Dihydrolipoylprotein <=> Lipoylprotein. Dihydrolipoylprotein + NAD+ <=> Lipoylprotein + NADH + H+ (R03815, EC 1.8.1.4). Catalysed by dihydrolipoyl dehydrogenase: pdhD.
  2-Oxoglutarate + Thiamin diphosphate => 3-Carboxy-1-hydroxypropyl-ThPP. 2-Oxoglutarate + Thiamin diphosphate <=> 3-Carboxy-1-hydroxypropyl-ThPP + CO2 (R00621, EC 1.2.4.2). Catalysed by multifunctional 2-oxoglutarate metabolism enzyme: kgd (NCTC12972_00272).
  3-Carboxy-1-hydroxypropyl-ThPP + Enzyme N6-(lipoyl)lysine <=> [Dihydrolipoyllysine-residue succinyltransferase] S-succinyldihydrolipoyllysine + Thiamin diphosphate (R03316, EC 1.2.4.2). Catalysed by multifunctional 2-oxoglutarate metabolism enzyme: kgd.
  [Dihydrolipoyllysine-residue succinyltransferase] S-succinyldihydrolipoyllysine => Succinyl-CoA + Enzyme N6-(dihydrolipoyl)lysine. Succinyl-CoA + Enzyme N6-(dihydrolipoyl)lysine <=> CoA + [Dihydrolipoyllysine-residue succinyltransferase] S-succinyldihydrolipoyllysine (R02570, EC 2.3.1.61). Catalysed by multifunctional 2-oxoglutarate metabolism enzyme: kgd.

Modules complete in this genome:
  Glycine cleavage system (M00621)
  Pyruvate oxidation, pyruvate => acetyl-CoA (M00307)
  Lipoic acid biosynthesis, plants and bacteria, octanoyl-ACP => dihydrolipoyl-E2/H (M00881)
